EMBL GEMs Photobacterium kishitanii ATCC BAA 1194: Folate Metabolism
Organism: Photobacterium kishitanii ATCC BAA 1194
10 reactions and 7 genes.
The model file names no subsystems; reactions are grouped by the subsystem or pathway that their identifiers have in BiGG, VMH, KEGG or MetaCyc, so a group may be only a fragment of its pathway.

- 2-Amino-4-hydroxy-6-(erythro-1,2,3-trihydroxypropyl)dihydropteridine triphosphate + 3 H2O → Dihydroneopterin + 2 H+ + 3 Phosphate in the cytosol. Alkaline phosphatase  Dihydroneopterin (EC 3.1.3.1), encoded by WP_080895330.1.
- Glycolaldehyde + H2O + NAD+ → Glycolate + 2 H+ + NADH in the cytosol. Glycolaldehyde dehydrogenase (EC 1.2.1.21), no gene assigned.
- ATP + 2 Amino 4 hydroxy 6 hydroxymethyl 7 8 dihydropteridine → AMP + H+ + 2 Amino 4 hydroxy 6 hydroxymethyl 7 8 dihydropteridine diphosphate in the cytosol. 2-amino-4-hydroxy-6-hydroxymethyldihydropteridine diphosphokinase, encoded by folK.
- 4-Aminobenzoate + 2 Amino 4 hydroxy 6 hydroxymethyl 7 8 dihydropteridine diphosphate → Dihydropteroate + Diphosphate in the cytosol. Dihydropteroate synthase (EC 2.5.1.15), no gene assigned.
- 5,10-Methylenetetrahydrofolate + NADP+ ⇌ 5,10-Methenyltetrahydrofolate + NADPH in the cytosol. Methylenetetrahydrofolate dehydrogenase (NADP) (EC 1.5.1.5), encoded by WP_045027675.1 or WP_045045678.1.
- H2O + 5,10-Methenyltetrahydrofolate ⇌ 10-Formyltetrahydrofolate + H+ in the cytosol. Methenyltetrahydrofolate cyclohydrolase (EC 3.5.4.9), encoded by WP_045027675.1 or WP_045045678.1.
- 10-Formyltetrahydrofolate + H2O → Formate + H+ + 5,6,7,8-Tetrahydrofolate in the cytosol. Formyltetrahydrofolate deformylase (EC 3.5.1.10), encoded by WP_045041670.1.
- ATP + Formate + 5,6,7,8-Tetrahydrofolate → 10-Formyltetrahydrofolate + ADP + Phosphate in the cytosol. Formate-tetrahydrofolate ligase (EC 6.3.4.3), encoded by WP_045045678.1.
- H2O + 5,10-Methenyltetrahydrofolate → 5-Formyltetrahydrofolate + H+ in the cytosol. Tetrahydrofolate aminomethyltransferase (EC 2.1.2.10), encoded by WP_045042694.1.
- 5-Formyltetrahydrofolate + H+ → H2O + 5,10-Methenyltetrahydrofolate in the cytosol. Aminomethyltransferase (EC 2.1.2.10), encoded by WP_045045425.1.

Genes: WP_080895330.1, WP_045045425.1, WP_045041670.1, WP_045045678.1, folK, WP_045027675.1, WP_045042694.1